Polyketide sugar unit biosynthesis in Nocardia blacklockiae
Subsystem of 480036.3 (emmamglass/ProbioticsAndWomensHealth), a genome-scale metabolic model of Nocardia blacklockiae. It holds 3 reactions and 2 genes.
The model file names no subsystems; reactions are grouped by the subsystem or pathway that their identifiers have in BiGG, VMH, KEGG or MetaCyc, so a group may be only a fragment of its pathway.
Gene identifiers with a prefix, such as mcab:HXZ27_06185, appear to be sequence matches in KEGG and can belong to other species.

1. dTDP-4-amino-4,6-dideoxy-D-glucose ammonia-lyase(dTDP-3-oxo-4,6-dideoxy-D-glucose-forming) (rxn14293_c), EC 4.3.1.-
   dTDP-4-amino-4,6-dideoxy-D-glucose <=> dTDP-3-oxo-4,6-dideoxy-D-glucose + NH3  (cytosol)
   Genes: mcab:HXZ27_06185

2. rxn04290 (rxn04290_c), EC 4.2.1.-
   dTDP-4-oxo-6-deoxy-D-glucose => dTDP 1-ester with (6R)-5,6-dihydro-4-hydroxy-6-methyl-5-oxo-2H-pyran + H2O  (cytosol)
   Genes: ag:ABV49606

3. rxn06929 (rxn06929_c), EC 4.2.1.-, 4.2.1.159
   dTDP-4-oxo-6-deoxy-D-glucose => dTDP-3,4-dioxo-2,6-dideoxy-D-glucose + H2O  (cytosol)
   Genes: ag:ABV49606